# Cell cycle organisation > mitosis and meiosis > chromatin condensation > condensin I complex

Organism: Davidia involucrata
Source: MapMan bin assignment (PLAZA 5.0)

Cell cycle organisation > mitosis and meiosis > chromatin condensation > condensin I complex > component CAP-D2A (1):
Dinv08512

Cell cycle organisation > mitosis and meiosis > chromatin condensation > condensin I complex > component CAP-G (2):
Dinv28185 Dinv19044

Cell cycle organisation > mitosis and meiosis > chromatin condensation > condensin I complex > component CAP-H (4):
- Dinv22243
- Dinv08745
- Dinv39731
- Dinv22244

Identifier: 13.3.1.2
Parent bin: Cell cycle organisation > mitosis and meiosis > chromatin condensation
Child terms with annotated genes: Cell cycle organisation > mitosis and meiosis > chromatin condensation > condensin I complex > component CAP-D2A (1); Cell cycle organisation > mitosis and meiosis > chromatin condensation > condensin I complex > component CAP-G (2); Cell cycle organisation > mitosis and meiosis > chromatin condensation > condensin I complex > component CAP-H (4)
